Prephenate biosynthesis in Psychrobacter pasteurii

Class: Metabolic intermediate biosynthesis. Proteins placed by automatic annotation (unreviewed entries).

Sub-pathway: prephenate from chorismate
Step 1 of 1: chorismate mutase (EC 5.4.99.5); prephenate dehydratase (EC 4.2.1.51). Genes: pheA (A1019T_01223, A0A1R4EFH6)
  chorismate = prephenate [RHEA:13897]
  prephenate + H(+) = 3-phenylpyruvate + CO2 + H2O [RHEA:21648]
